Pyridoxine 5'-phosphate biosynthesis in Phreatobacter stygius

Class: Cofactor biosynthesis. Proteins placed by automatic annotation (unreviewed entries).

Sub-pathway: pyridoxine 5'-phosphate from D-erythrose 4-phosphate
Step 4 of 5: 4-hydroxythreonine-4-phosphate dehydrogenase (EC 1.1.1.262). Genes: pdxA (E8M01_29845, A0A4D7B3I1)
  4-(phosphooxy)-L-threonine + NAD(+) = 3-amino-2-oxopropyl phosphate + CO2 + NADH [RHEA:32275]
Step 5 of 5: pyridoxine 5'-phosphate synthase (EC 2.6.99.2). Genes: pdxJ (E8M01_18895, A0A4D7AWR9)
  3-amino-2-oxopropyl phosphate + 1-deoxy-D-xylulose 5-phosphate = pyridoxine 5'-phosphate + phosphate + 2 H2O + H(+) [RHEA:15265]
